Phosphatidylethanolamine biosynthesis in Halomonas huangheensis

Class: Phospholipid metabolism. Proteins placed by automatic annotation (unreviewed entries).

Sub-pathway: phosphatidylethanolamine from CDP-diacylglycerol
Step 2 of 2: phosphatidylserine decarboxylase (EC 4.1.1.65). Genes: psd (BJB45_03680, W1N5L9)
  a 1,2-diacyl-sn-glycero-3-phospho-L-serine + H(+) = a 1,2-diacyl-sn-glycero-3-phosphoethanolamine + CO2 [RHEA:20828]
